L-threonine biosynthesis in Lactobacillus hamsteri DSM 5661 = JCM 6256

Class: Amino-acid biosynthesis. Proteins placed by automatic annotation (unreviewed entries).

Sub-pathway: L-threonine from L-aspartate
Step 1 of 5: aspartate kinase (EC 2.7.2.4). Genes: FC39_GL000180 (A0A0R1YDP2)
  L-aspartate + ATP = 4-phospho-L-aspartate + ADP [RHEA:23776]
Step 2 of 5: aspartate-semialdehyde dehydrogenase (EC 1.2.1.11). Genes: asd (FC39_GL000173, A0A0R1YEE3)
  L-aspartate 4-semialdehyde + phosphate + NADP(+) = 4-phospho-L-aspartate + NADPH + H(+) [RHEA:24284]
